Organism: Cucumis sativus L.
Source: MapMan bin assignment (PLAZA 5.0)

M14-class (1):
CsaV3_6G031580

M14-class (1):
CsaV3_6G004990

M28-class (3):
CsaV3_6G032260, CsaV3_5G036260, CsaV3_3G038400

MapMan bin: Protein homeostasis > proteolysis > metallopeptidase activities > carboxypeptidase activities
Identifier: 19.4.5.7
Parent bin: Protein homeostasis > proteolysis > metallopeptidase activities
Child terms with annotated genes: Protein homeostasis > proteolysis > metallopeptidase activities > carboxypeptidase activities > M14-class carboxypeptidase (1); Protein homeostasis > proteolysis > metallopeptidase activities > carboxypeptidase activities > M14-class carboxypeptidase (SOL) (1); Protein homeostasis > proteolysis > metallopeptidase activities > carboxypeptidase activities > M28-class carboxypeptidase (3)
